Fatty acid beta-oxidation in Williopsis jadinii

Class: Lipid metabolism. Proteins placed by automatic annotation (unreviewed entries).

Member: enoyl-CoA hydratase 2 (EC 4.2.1.119); (3R)-hydroxyacyl-CoA dehydrogenase (EC 1.1.1.n12). Genes: CYBJADRAFT_168228 (A0A1E4RZK7)
  a (3R)-3-hydroxyacyl-CoA = a (2E)-enoyl-CoA + H2O [RHEA:26526]
  a (3R)-3-hydroxyacyl-CoA + NAD(+) = a 3-oxoacyl-CoA + NADH + H(+) [RHEA:32711]
